Organism: Cajanus cajan

Inferred computationally, by protein orthology, from the curated rice pathway; names of forms and residue numbers follow that pathway's proteins.

Steps, following the curated links (steps without a link are placed after those that make their inputs):

Step 1. Tyrosine aminotransferase
Equation: L-Tyr + 2OG => L-Glu + HPP
Compartment: cytosol
Enzyme or catalyst: Homologues of aminotransferase / tyrosine transaminase, L-tyrosine:2-oxoglutarate transaminase activity (EC 2.6.1.5)
Where:
  L-Tyr = L-tyrosine zwitterion
  2OG = 2-oxoglutarate(2-)
  L-Glu = L-glutamate(1-)
  HPP = 3-(4-hydroxyphenyl)pyruvate
  Homologues of aminotransferase / tyrosine transaminase = any of C.cajan_23941, C.cajan_36090, C.cajan_40315, C.cajan_23943, C.cajan_23942
Followed by: step 2

Step 2. Conversion of HPP to HGTA
Equation: HPP + O2 => CO2 + HGTA
Compartment: cytosol
Enzyme or catalyst: C.cajan_41891, 4-hydroxyphenylpyruvate dioxygenase activity (EC 1.13.11.27)
Where:
  HGTA = homogentisate
Followed by: step 3
Leads on, in another pathway, to: Conversion of HGTA to MPBQ

Step 3. Homogentisate 1,2-dioxygenase
Equation: O2 + HGTA => 4MAA
Compartment: cytosol
Enzyme or catalyst: C.cajan_14661, homogentisate 1,2-dioxygenase activity (EC 1.13.11.5)
Where:
  4MAA = 4-maleylacetoacetate
Followed by: step 4

Step 4. Maleylacetoacetate isomerase
Equation: 4MAA => 4FAA
Compartment: cytosol
Enzyme or catalyst: C.cajan_24593, maleylacetoacetate isomerase activity (EC 5.2.1.2)
Where:
  4FAA = 4-fumarylacetoacetate(2-)
Followed by: step 5

Step 5. Fumarylacetoacetase
Equation: H2O + 4FAA => fumarate + ACA
Compartment: mitochondrion
Enzyme or catalyst: fumarylacetoacetase, fumarylacetoacetase activity (EC 3.7.1.2)
Where:
  fumarate = fumaric acid
  ACA = acetoacetic acid
  fumarylacetoacetase = any of C.cajan_04306, C.cajan_16742

Step 6. Tyrosine aminotransferase
Equation: L-Tyr [plastid] + 2OG [plastid stroma] => L-Glu [plastid stroma] + p-hydroxyphenylpyruvate [plastid]
Enzyme or catalyst: Homologues of transaminase / tyrosine transaminase [plastid], L-tyrosine:2-oxoglutarate transaminase activity (EC 2.6.1.5)
Where:
  p-hydroxyphenylpyruvate = 4-hydroxyphenylpyruvic acid
  Homologues of transaminase / tyrosine transaminase = any of C.cajan_32087, C.cajan_19472

Participating genes (12): C.cajan_04306, C.cajan_14661, C.cajan_16742, C.cajan_19472, C.cajan_23941, C.cajan_23942, C.cajan_23943, C.cajan_24593, C.cajan_32087, C.cajan_36090, C.cajan_40315, C.cajan_41891

These steps make up the pathway: tyrosine degradation I
Plant Reactome R-CCA-1119506

Parent pathway: Amino acid catabolism